C5-Branched dibasic acid metabolism - Hirundo rustica (Barn swallow)
KEGG pathway hrt00660
Organism: Hirundo rustica (Barn swallow) (Eukaryotes > Animals > Birds > Passeriformes)
Genes are placed on KEGG's reference pathway by orthology. The organism may not use every step.
Class: Metabolism > Carbohydrate metabolism

Reactions
- cis-Aconitate => Itaconate. cis-Aconitate <=> Itaconate + CO2 (R02243, EC 4.1.1.6). Catalysed by aconitate decarboxylase: ACOD1 (120748849), 120761937.
- (3S)-Citramalyl-CoA <=> Pyruvate. (3S)-Citramalyl-CoA <=> Acetyl-CoA + Pyruvate (R00237, EC 4.1.3.25). Catalysed by (S)-citramalyl-CoA lyase: CLYBL (120749247).
